A KEGG organism pathway
Organism: Gelria sp. Kuro-4 (Prokaryotes > Bacteria > Clostridia > Gelria)
The steps and any description are KEGG's general ones. This genome's genes are matched to them by orthology.
Only part of this genome's gene assignments is listed here.

Genes:
- kuro4_10860: N-acetylmuramoyl-L-alanine amidase [K01448; EC 3.5.1.28]
- kuro4_24460: N-acetylmuramoyl-L-alanine amidase [K01448; EC 3.5.1.28]
- kuro4_25080: hypothetical protein [K01448; EC 3.5.1.28]

Name of this pathway: Cationic antimicrobial peptide (CAMP) resistance - Gelria sp. Kuro-4
KEGG pathway gek01503
Class: Human Diseases > Drug resistance: antimicrobial
